Sinorhizobium chiapasense ITTG S70

Carbohydrate-active enzymes of this genome, by CAZy family (locus or protein name [GenBank protein]).
Taxonomy ID: 501572
Lineage: cellular organisms; Bacteria; Pseudomonadati; Pseudomonadota; Alphaproteobacteria; Hyphomicrobiales; Rhizobiaceae; Sinorhizobium/Ensifer group; Sinorhizobium
Glycoside Hydrolases (GH) in 56 proteins; GlycosylTransferases (GT) in 80 proteins; Polysaccharide Lyases (PL) in 1 proteins; Carbohydrate Esterases (CE) in 5 proteins; Carbohydrate-Binding Modules (CBM) in 9 proteins

GH1
  RB548_16210 [WVT03028.1]
  RB548_26845 (fragment) [WVT08097.1]
GH2
  RB548_25020 [WVT07436.1]
  RB548_08845 [WVT05478.1]
GH3
  RB548_06815 (NagZ) [WVT05109.1]
GH4
  RB548_26310 [WVT07688.1]
  RB548_25075 [WVT07447.1]
  RB548_25050 [WVT07442.1]
GH8
  RB548_31235 [WVT07224.1]
GH13
  RB548_13675 [WVT02562.1]
  RB548_01630 [WVT04142.1]
  RB548_29545 [WVT06929.1]
GH16
  RB548_27545 [WVT07916.1]
  RB548_30520 [WVT07097.1]
  RB548_27395 [WVT07889.1]
GH19
  RB548_26945 [WVT07803.1]
GH20
  RB548_29140 [WVT06856.1]
GH23
  RB548_21075 [WVT06142.1]
  RB548_12575 [WVT02358.1]
  RB548_04490 [WVT04677.1]
  RB548_21055 [WVT05994.1]
  RB548_07790 [WVT05277.1]
  RB548_12610 [WVT02364.1]
GH25
  RB548_26960 [WVT07806.1]
  RB548_12630 [WVT02368.1]
  RB548_03050 [WVT04410.1]
GH26
  RB548_16970 [WVT03163.1]
GH32
  RB548_23395 [WVT06646.1]
GH33
  RB548_29615 [WVT06941.1]
GH43+CBM91
  RB548_08805 [WVT05470.1]
GH51
  RB548_31150 [WVT07207.1]
GH63
  RB548_15855 [WVT02961.1]
GH94
  RB548_10535 [WVT05791.1]
GH102
  RB548_18500 [WVT03450.1]
GH103
  RB548_18325 [WVT03415.1]
  RB548_19830 [WVT03694.1]
  RB548_12635 [WVT05881.1]
  RB548_15770 [WVT02946.1]
GH108
  RB548_04100 [WVT04600.1]
GH127
  RB548_27050 [WVT07824.1]
GH144
  RB548_11350 [WVT02133.1]
  RB548_13065 [WVT05889.1]
GH148
  RB548_19185 [WVT03573.1]
GH154
  RB548_26090 [WVT07646.1]
GH172
  RB548_27905 [WVT07987.1]
GHnc
  RB548_09570 [WVT05616.1]
  RB548_26830 (fragment) [WVT07784.1]
  RB548_01520 [WVT04120.1]
  RB548_13170 [WVT02465.1]
  RB548_21785 [WVT06310.1]
GT1
  RB548_30810 [WVT07145.1]
  RB548_30820 [WVT07147.1]
GT2
  RB548_28870 [WVT06807.1]
  RB548_24650 (NodC) [WVT06529.1]
  RB548_04015 [WVT04584.1]
  RB548_27385 [WVT07887.1]
  RB548_16960 [WVT03161.1]
  RB548_27420 [WVT07893.1]
  RB548_31245 (BcsA) [WVT07226.1]
  RB548_29840 [WVT06978.1]
  RB548_28865 [WVT06806.1]
  RB548_31015 [WVT07184.1]
  RB548_01595 [WVT04135.1]
  RB548_13810 [WVT05894.1]
  RB548_29745 (fragment) [WVT06964.1]
  RB548_30990 [WVT08142.1]
  RB548_24970 [WVT07426.1]
  RB548_20225 [WVT03765.1]
  RB548_27375 [WVT07885.1]
  RB548_29830 [WVT06976.1]
  RB548_07750 [WVT05269.1]
  RB548_19180 [WVT03572.1]
  RB548_27725 [WVT07952.1]
  RB548_27380 [WVT07886.1]
  RB548_16905 [WVT03151.1]
GT2+GT4
  RB548_27760 [WVT07959.1]
GT4
  RB548_07740 [WVT05267.1]
  RB548_19165 [WVT03571.1]
  RB548_27715 [WVT07950.1]
  RB548_30815 [WVT07146.1]
  RB548_25700 [WVT07568.1]
  RB548_30880 [WVT07159.1]
  RB548_30525 [WVT08134.1]
  RB548_05280 [WVT05813.1]
  RB548_30940 [WVT07170.1]
  RB548_27700 [WVT07947.1]
  RB548_30530 [WVT08135.1]
  RB548_05295 [WVT04828.1]
  RB548_27750 [WVT07957.1]
  RB548_07745 [WVT05268.1]
  RB548_29740 (fragment) [WVT06963.1]
  RB548_19170 [WVT05947.1]
  RB548_07735 [WVT05266.1]
  RB548_30905 [WVT07164.1]
  RB548_31040 [WVT08144.1]
  RB548_25705 [WVT07569.1]
  RB548_30960 [WVT07174.1]
  RB548_31045 [WVT08145.1]
GT5
  RB548_25930 (GlgA) [WVT07614.1]
  RB548_15965 (GlgA) [WVT02980.1]
GT8
  RB548_30570 [WVT07104.1]
  RB548_15420 [WVT02883.1]
GT19
  RB548_06730 (LpxB) [WVT05093.1]
GT20
  RB548_26630 (OtsA) [WVT07747.1]
GT21
  RB548_01235 [WVT04067.1]
GT26
  RB548_29835 [WVT06977.1]
GT28
  RB548_12515 (MurG) [WVT02348.1]
GT30
  RB548_02730 (WaaA) [WVT04348.1]
GT35
  RB548_15950 [WVT05919.1]
GT41
  RB548_01480 [WVT04112.1]
GT51
  RB548_29435 (PbpC) [WVT06908.1]
  RB548_05815 [WVT04922.1]
  RB548_19445 [WVT03620.1]
  RB548_25345 [WVT07501.1]
  RB548_18095 (MtgA) [WVT05938.1]
  RB548_03845 [WVT04554.1]
GT83
  RB548_04010 [WVT04583.1]
GT84+GH189+GH94
  RB548_18175 (NdvB) [WVT03386.1]
GT107
  RB548_26810 [WVT07781.1]
  RB548_26580 [WVT07737.1]
GT119
  RB548_12520 (FtsW) [WVT02349.1]
GTnc
  RB548_01600 [WVT04136.1]
  RB548_30480 [WVT07089.1]
  RB548_30550 [WVT07101.1]
  RB548_27705 [WVT07948.1]
  RB548_02885 [WVT04377.1]
  RB548_29750 [WVT06965.1]
  RB548_27390 [WVT07888.1]
  RB548_26735 (PseG) [WVT07766.1]
PL1
  RB548_29670 [WVT06950.1]
CE4
  RB548_13800 (PuuE) [WVT02586.1]
  RB548_29580 (PuuE) [WVT06936.1]
  RB548_24655 (NodB) [WVT06530.1]
CE9
  RB548_19555 (NagA) [WVT03642.1]
CE11
  RB548_12480 (LpxC) [WVT02341.1]
CBM48+GH13
  RB548_25980 (TreZ) [WVT07624.1]
  RB548_15955 (GlgB) [WVT02979.1]
  RB548_25985 (GlgX) [WVT07625.1]
  RB548_15975 (GlgX) [WVT02982.1]
CBM50
  RB548_15735 [WVT02940.1]
  RB548_04745 [WVT04726.1]
  RB548_18690 (LysM) [WVT03488.1]
CBM50+CBM50
  RB548_06870 [WVT05118.1]